MapMan bin: RNA processing > messenger ribonucleoparticle (mRNP) export > TREX/THO mRNP trafficking complex > regulatory mRNA export factor (ZC11A)
Species: Digitaria exilis
Database: MapMan bin assignment (PLAZA 5.0)
Identifier: 16.10.1.6
Parent bin: RNA processing > messenger ribonucleoparticle (mRNP) export > TREX/THO mRNP trafficking complex

Genes assigned to this bin (6):
Dexi1A01G0032260, Dexi1B01G0031450, Dexi3A01G0013060, Dexi3B01G0013340, Dexi7A01G0022640, Dexi7B01G0023330
